S-adenosyl-L-methionine biosynthesis in Hymenobacter lutimineralis

Class: Amino-acid biosynthesis. Proteins placed by automatic annotation (unreviewed entries).

Sub-pathway: S-adenosyl-L-methionine from L-methionine
Step 1 of 1: methionine adenosyltransferase (EC 2.5.1.6). Genes: metK (FY528_02935, A0A5D6VBM4)
  L-methionine + ATP + H2O = S-adenosyl-L-methionine + phosphate + diphosphate [RHEA:21080]
